Terpenoid backbone biosynthesis - Macrococcoides caseolyticum
KEGG pathway mcl00900
Organism: Macrococcoides caseolyticum (Prokaryotes > Bacteria > Bacilli > Macrococcoides)
Derived from the reference map by orthology, which does not show that the pathway is active here.
Class: Metabolism > Metabolism of terpenoids and polyketides

## C5 isoprenoid biosynthesis, non-mevalonate pathway (module M00096, partly present)
1. D-Glyceraldehyde 3-phosphate + Pyruvate <=> 1-Deoxy-D-xylulose 5-phosphate. Pyruvate + D-Glyceraldehyde 3-phosphate <=> 1-Deoxy-D-xylulose 5-phosphate + CO2 (R05636, EC 2.2.1.7). Catalysed by 1-deoxy-D-xylulose-5-phosphate synthase: MCCL_1167.
2. 1-Deoxy-D-xylulose 5-phosphate => 2-C-Methyl-D-erythritol 4-phosphate. 2-C-Methyl-D-erythritol 4-phosphate + NADP+ <=> 1-Deoxy-D-xylulose 5-phosphate + NADPH + H+ (R05688, EC 1.1.1.267). Catalysed by 1-deoxy-D-xylulose-5-phosphate reductoisomerase: MCCL_0846.
3. 2-C-Methyl-D-erythritol 4-phosphate => 4-(Cytidine 5'-diphospho)-2-C-methyl-D-erythritol. 2-C-Methyl-D-erythritol 4-phosphate + CTP <=> 4-(Cytidine 5'-diphospho)-2-C-methyl-D-erythritol + Diphosphate (R05633, EC 2.7.7.60). Catalysed by 2-C-methyl-D-erythritol 4-phosphate cytidylyltransferase: ispD (MCCL_1882).
4. 4-(Cytidine 5'-diphospho)-2-C-methyl-D-erythritol => 2-Phospho-4-(cytidine 5'-diphospho)-2-C-methyl-D-erythritol. 4-(Cytidine 5'-diphospho)-2-C-methyl-D-erythritol + ATP <=> 2-Phospho-4-(cytidine 5'-diphospho)-2-C-methyl-D-erythritol + ADP (R05634, EC 2.7.1.148). Catalysed by 4-diphosphocytidyl-2-C-methyl-D-erythritol kinase: MCCL_1918.
5. 2-Phospho-4-(cytidine 5'-diphospho)-2-C-methyl-D-erythritol => 2-C-Methyl-D-erythritol 2,4-cyclodiphosphate. 2-Phospho-4-(cytidine 5'-diphospho)-2-C-methyl-D-erythritol <=> 2-C-Methyl-D-erythritol 2,4-cyclodiphosphate + CMP (R05637, EC 4.6.1.12). Catalysed by 2-C-methyl-D-erythritol 2,4-cyclodiphosphate synthase: ispF (MCCL_1881).
6. 2-C-Methyl-D-erythritol 2,4-cyclodiphosphate => 1-Hydroxy-2-methyl-2-butenyl 4-diphosphate. 2-C-Methyl-D-erythritol 2,4-cyclodiphosphate + 2 Reduced ferredoxin <=> 1-Hydroxy-2-methyl-2-butenyl 4-diphosphate + H2O + 2 Oxidized ferredoxin (R08689, EC 1.17.7.1). Catalysed by (E)-4-hydroxy-3-methylbut-2-enyl-diphosphate synthase: gcpE (MCCL_1202). Alternatively: 1-Hydroxy-2-methyl-2-butenyl 4-diphosphate + H2O + Oxidized flavodoxin <=> 2-C-Methyl-D-erythritol 2,4-cyclodiphosphate + Reduced flavodoxin (R10859, EC 1.17.7.3). Catalysed by (E)-4-hydroxy-3-methylbut-2-enyl-diphosphate synthase: gcpE.
7. 1-Hydroxy-2-methyl-2-butenyl 4-diphosphate => Isopentenyl diphosphate. 1-Hydroxy-2-methyl-2-butenyl 4-diphosphate + 2 Reduced ferredoxin + 2 H+ <=> Isopentenyl diphosphate + 2 Oxidized ferredoxin + H2O (R05884, EC 1.17.7.4). Catalysed by 4-hydroxy-3-methylbut-2-en-1-yl diphosphate reductase: lytB (MCCL_1209).
8. Isopentenyl diphosphate <=> Dimethylallyl diphosphate. Reaction R01123. No gene is listed for this step.

## C10-C20 isoprenoid biosynthesis, bacteria (module M00364, partly present)
1. Dimethylallyl diphosphate + Isopentenyl diphosphate => Geranyl diphosphate. Dimethylallyl diphosphate + Isopentenyl diphosphate <=> Diphosphate + Geranyl diphosphate (R01658, EC 2.5.1.1). Catalysed by geranylgeranyl diphosphate synthase, type II: MCCL_1168.
2. Geranyl diphosphate + Isopentenyl diphosphate => trans,trans-Farnesyl diphosphate. Geranyl diphosphate + Isopentenyl diphosphate <=> Diphosphate + trans,trans-Farnesyl diphosphate (R02003, EC 2.5.1.10). Catalysed by geranylgeranyl diphosphate synthase, type II: MCCL_1168.
3. trans,trans-Farnesyl diphosphate + Isopentenyl diphosphate => Geranylgeranyl diphosphate. trans,trans-Farnesyl diphosphate + Isopentenyl diphosphate <=> Diphosphate + Geranylgeranyl diphosphate (R02061, EC 2.5.1.29). Catalysed by geranylgeranyl diphosphate synthase, type II: MCCL_1168.

## Further reactions
* 1-Hydroxy-2-methyl-2-butenyl 4-diphosphate => Dimethylallyl diphosphate. Dimethylallyl diphosphate + 2 Oxidized ferredoxin + H2O <=> 1-Hydroxy-2-methyl-2-butenyl 4-diphosphate + 2 Reduced ferredoxin + 2 H+ (R08210, EC 1.17.7.4). Catalysed by 4-hydroxy-3-methylbut-2-en-1-yl diphosphate reductase: lytB.
* trans,trans-Farnesyl diphosphate => di-trans,poly-cis-Undecaprenyl diphosphate. trans,trans-Farnesyl diphosphate + 8 Isopentenyl diphosphate <=> di-trans,poly-cis-Undecaprenyl diphosphate + 8 Diphosphate (R06447, EC 2.5.1.31). Catalysed by undecaprenyl diphosphate synthase: uppS (MCCL_0844).
* trans,trans-Farnesyl diphosphate => all-trans-Hexaprenyl diphosphate. trans,trans-Farnesyl diphosphate + 3 Isopentenyl diphosphate <=> all-trans-Hexaprenyl diphosphate + 3 Diphosphate (R09245, EC 2.5.1.83). Catalysed by hexaprenyl diphosphate synthase small subunit: hepB1 (MCCL_1123); hexaprenyl diphosphate synthase large subunit: hepB2 (MCCL_1121).
